Two-component system - Gulosibacter molinativorax
KEGG pathway gmn02020
Organism: Gulosibacter molinativorax (Prokaryotes > Bacteria > Actinomycetota > Gulosibacter)
Derived from the reference map by orthology, which does not show that the pathway is active here.
Class: Environmental Information Processing > Signal transduction

Interactions and regulation (reference wiring, genes placed by orthology)
  Orthophosphate is linked to phoR (relation type not given).
  phoR activates phoB by phosphorylation.
  phoB induces expression of phoA, pstS and phoR.
  Potassium cation activates kdpD.
  kdpD activates kdpE by phosphorylation.
  kdpE induces expression of kdpA, kdpB and kdpC.
  mtrA induces expression of dnaA.

Genes
  phoA (GMOLON4_3128): Alkaline phosphatase [K01077; EC 3.1.3.1]
  phoR (GMOLON4_3185): Two-component sensor histidine kinase [K07768; EC 2.7.13.3]
  phoB (GMOLON4_3186): DNA-binding response regulator in two-component regulatory system with PhoR (Or CreC) [K07776]
  pstS (GMOLON4_3171): Phosphate-binding protein PstS [K02040]
  kdpD (GMOLON4_430): Histidine kinase [K07646; EC 2.7.13.3]
  kdpD (GMOLON4_881): Sensor protein KdpD [K07646; EC 2.7.13.3]
  kdpE (GMOLON4_429): KDP operon transcriptional regulatory protein KdpE [K07667]
  kdpE (GMOLON4_882): Putative two-component system, response regulator [K07667]
  kdpA (GMOLON4_878): Potassium-transporting ATPase potassium-binding subunit [K01546]
  kdpB (GMOLON4_879): Potassium-transporting ATPase ATP-binding subunit [K01547; EC 7.2.2.6]
  kdpC (GMOLON4_880): Potassium-transporting ATPase KdpC subunit [K01548]
  ctaA (GMOLON4_767): Cytochrome oxidase assembly protein [K02259; EC 1.17.99.9]
  mtrA (GMOLON4_1928): DNA-binding response regulator MtrA [K07670]
  dnaA (GMOLON4_2432): Chromosomal replication initiator protein DnaA [K02313]
  mcl1 (GMOLON4_1523): Malyl-CoA lyase [K01644; EC 4.1.3.34]
  citE (GMOLON4_1978): HpcH/HpaI aldolase/citrate lyase family protein [K01644; EC 4.1.3.34]
  maeB (GMOLON4_2279): Malate dehydrogenase (Oxaloacetate decarboxylating) [K00027; EC 1.1.1.38]
  narZ (GMOLON4_1322): Nitrate reductase Z subunit alpha [K00370; EC 1.7.5.1, 1.7.99.-]
  narY (GMOLON4_1323): Nitrate reductase subunit beta [K00371; EC 1.7.5.1, 1.7.99.-]
  narI (GMOLON4_1325): Nitrate reductase gamma subunit [K00374; EC 1.7.5.1, 1.7.99.-]
  uhpA (GMOLON4_3103): Transcriptional regulatory protein UhpA [K07693]
  desR (GMOLON4_3182): Two-component system, NarL family, response regulator DesR [K07693]
  GMOLON4_1216: Conserved membrane protein [K02651]
  ptlH (GMOLON4_1219): Type II secretion system protein E [K02283; EC 7.4.2.8]
  cpaF (GMOLON4_2864): Pilus assembly protein CpaF [K02283; EC 7.4.2.8]
  tadB (GMOLON4_1218): Bacterial type II secretion system F domain protein [K12510]
  GMOLON4_2865: Integral membrane protein [K12510]
  GMOLON4_1217: Conserved membrane protein, putative pilus assembly protein [K12511]
  glnB (GMOLON4_541): Nitrogen regulatory protein P-II [K04751]
  glnA (GMOLON4_1008): Putative glutamine synthetase 2 [K01915; EC 6.3.1.2]
  glnA_2 (GMOLON4_3052): Glutamine synthetase [K01915; EC 6.3.1.2]
  glnA_2 (GMOLON4_438): Glutamine synthetase [K01915; EC 6.3.1.2]
  glnA (GMOLON4_870): Glutamine synthetase [K01915; EC 6.3.1.2]
  fadA (GMOLON4_1237): 3-ketoacyl-CoA thiolase [K00626; EC 2.3.1.9]
  paaJ (GMOLON4_1823): PaaJ protein [K00626; EC 2.3.1.9]
  phbA (GMOLON4_2248): Acetyl-CoA C-acetyltransferase [K00626; EC 2.3.1.9]
  glsA (GMOLON4_779): Glutaminase [K01425; EC 3.5.1.2]
  cydA (GMOLON4_315): Bacterial cytochrome ubiquinol oxidase [K00425; EC 7.1.1.7]
  cydB (GMOLON4_316): Cytochrome bd oxidase subunit 2 [K00426; EC 7.1.1.7]
  ptpA (GMOLON4_2472): Protein-tyrosine-phosphatase [K25307; EC 3.1.3.48]
  wecB (GMOLON4_2035): UDP-N-acetylglucosamine 2-epimerase [K01791; EC 5.1.3.14]
  epsD (GMOLON4_2049): Nucleotide sugar dehydrogenase [K02472; EC 1.1.1.336]
